MapMan bin: Protein homeostasis > protein quality control > ER Quality Control (ERQC) machinery > BiP chaperone system
Species: Durio zibethinus
Database: MapMan bin assignment (PLAZA 5.0)
Identifier: 19.1.1.2
Parent bin: Protein homeostasis > protein quality control > ER Quality Control (ERQC) machinery
Child terms with annotated genes: Protein homeostasis > protein quality control > ER Quality Control (ERQC) machinery > BiP chaperone system > ERdj3B-BiP-SDF2 chaperone complex (11); Protein homeostasis > protein quality control > ER Quality Control (ERQC) machinery > BiP chaperone system > co-chaperone (P58/ERdj6) (3); Protein homeostasis > protein quality control > ER Quality Control (ERQC) machinery > BiP chaperone system > co-chaperone (ERdj7) (2); Protein homeostasis > protein quality control > ER Quality Control (ERQC) machinery > BiP chaperone system > nucleotide exchange factor (Grp170) (2); Protein homeostasis > protein quality control > ER Quality Control (ERQC) machinery > BiP chaperone system > nucleotide exchange factor (Sil1) (1)

Protein homeostasis > protein quality control > ER Quality Control (ERQC) machinery > BiP chaperone system > ERdj3B-BiP-SDF2 chaperone complex (11):
Duzib133G0406 Duzib138G1732 Duzib150G0849 Duzib160G0121 Duzib168G1659 Duzib192G0354 Duzib211G0540 Duzib213G0746 Duzib235G0646 Duzib235G1152 Duzib268G0356

Protein homeostasis > protein quality control > ER Quality Control (ERQC) machinery > BiP chaperone system > co-chaperone (P58/ERdj6) (3):
Duzib128G0881, Duzib106G1740, Duzib093G0219

Protein homeostasis > protein quality control > ER Quality Control (ERQC) machinery > BiP chaperone system > co-chaperone (ERdj7) (2):
- Duzib235G0297
- Duzib192G0925

Protein homeostasis > protein quality control > ER Quality Control (ERQC) machinery > BiP chaperone system > nucleotide exchange factor (Grp170) (2):
Duzib106G1641, Duzib114G0005

Protein homeostasis > protein quality control > ER Quality Control (ERQC) machinery > BiP chaperone system > nucleotide exchange factor (Sil1) (1):
Duzib264G0674
